MapMan bin: Cell wall organisation > cell wall proteins > hydroxyproline-rich glycoprotein activities > arabinogalactan-protein activities > Fasciclin-type arabinogalactan protein (FLA)
Species: Zostera marina
Database: MapMan bin assignment (PLAZA 5.0)
Identifier: 21.4.1.1.3
Parent bin: Cell wall organisation > cell wall proteins > hydroxyproline-rich glycoprotein activities > arabinogalactan-protein activities

Genes assigned to this bin (18):
- Zosma01g02150
- Zosma01g25220
- Zosma02g05340
- Zosma02g20980
- Zosma02g21120
- Zosma03g03930
- Zosma03g12420
- Zosma03g13920
- Zosma04g17720
- Zosma05g22030
- Zosma05g33200
- Zosma06g03240
- Zosma06g12550
- Zosma06g20480
- Zosma06g27070
- Zosma06g30570
- Zosma113g00020
- Zosma877g00020
